MapMan bin: Protein translocation > peroxisome > importomer translocation system > receptor export system > Pex1-Pex6 subcomplex
Species: Solanum tuberosum
Database: MapMan bin assignment (Mercator4 v7, UniTato)
Identifier: 23.4.1.5.1
Parent bin: Protein translocation > peroxisome > importomer translocation system > receptor export system
Child terms with annotated genes: Protein translocation > peroxisome > importomer translocation system > receptor export system > Pex1-Pex6 subcomplex > component *(Pex1) (2); Protein translocation > peroxisome > importomer translocation system > receptor export system > Pex1-Pex6 subcomplex > component *(Pex6) (1)

Protein translocation > peroxisome > importomer translocation system > receptor export system > Pex1-Pex6 subcomplex > component *(Pex1) (2):
Soltu.DM.04G024730 Soltu.DM.04G024720

Protein translocation > peroxisome > importomer translocation system > receptor export system > Pex1-Pex6 subcomplex > component *(Pex6) (1):
- Soltu.DM.06G001010
